phaeogem Pelvetia canaliculata: jasmonic acid biosynthesis
Organism: Pelvetia canaliculata
3 reactions and 6 genes.

1. 8-[(1R,2R)-3-oxo-2-{(Z)-pent-2-enyl}cyclopentyl]octanoate:NADP+ (12-OXOPHYTODIENOATE-REDUCTASE-RXN)
   H+ + NADPH + (15Z)-12-oxophyto-10,15-dienoate -> NADP+ + 3-oxo-2-(cis-2'-pentenyl)-cyclopentane-1-octanoate  (cytosol)
   Genes: P_canaliculata_contig15530_6904_1

2. rxn07659 (RXN-1321)
   dioxygen + α-linolenate -> 13(S)-HPOTE  (cytosol)
   Genes: (P_canaliculata_contig25086_11966_1) or (P_canaliculata_contig4303_16433_1)

3. (9Z,11E,14Z)-(13S)-hydroperoxyoctadeca-9,11,14-trienoate (RXN1F-19)
   13(S)-HPOTE -> H2O + (9Z,13S,15Z)-12,13-epoxyoctadeca-9,11,15-trienoate  (cytosol)
   Genes: (P_canaliculata_contig14477_5717_1) or (P_canaliculata_contig21624_10684_1) or (P_canaliculata_contig8129_21889_1)

Genes: P_canaliculata_contig15530_6904_1, P_canaliculata_contig25086_11966_1, P_canaliculata_contig4303_16433_1, P_canaliculata_contig14477_5717_1, P_canaliculata_contig21624_10684_1, P_canaliculata_contig8129_21889_1